Organism: Isoptericola variabilis 225. Proteins placed by automatic annotation (unreviewed entries).

Sub-pathway: phenylpyruvate from prephenate
Step 1 of 1: prephenate dehydratase (EC 4.2.1.51). Genes: Isova_0937 (F6FPT2)
  prephenate + H(+) = 3-phenylpyruvate + CO2 + H2O [RHEA:21648]

Pathway: L-phenylalanine biosynthesis (amino-acid biosynthesis) in Isoptericola variabilis 225.
